Organism: Ferrovum myxofaciens. Proteins placed by automatic annotation (unreviewed entries).

Other members. Genes: cysG (FEMY_05190, A0A149W0K2)

Pathway: siroheme biosynthesis (porphyrin-containing compound metabolism) in Ferrovum myxofaciens.
